Atrazine degradation - Moorena producens
KEGG pathway mpro00791
Organism: Moorena producens (Prokaryotes > Bacteria > Cyanobacteriota > Moorena)
Derived from the reference map by orthology, which does not show that the pathway is active here.
Class: Metabolism > Xenobiotics biodegradation and metabolism

Reactions
  Urea => CO2. Urea + H2O <=> CO2 + 2 Ammonia (R00131, EC 3.5.1.5). Catalysed by urease subunit alpha: BJP34_07565; urease subunit beta: BJP34_07575; urease subunit gamma: BJP34_07585.
  Urea => HCO3-. Urea + 2 H2O <=> HCO3- + 2 Ammonia (R13420, EC 3.5.1.5). Catalysed by urease subunit alpha: BJP34_07565; urease subunit beta: BJP34_07575; urease subunit gamma: BJP34_07585.
  1-Carboxybiuret => Urea-1,3-dicarboxylate. 1-Carboxybiuret + H2O <=> Urea-1,3-dicarboxylate + Ammonia (R12333, EC 3.5.1.131). Catalysed by 1-carboxybiuret hydrolase: BJP34_29850.
